A KEGG organism pathway
Organism: Chamaea fasciata (wrentit) (Eukaryotes > Animals > Birds > Passeriformes)
The steps and any description are KEGG's general ones. This genome's genes are matched to them by orthology.
Only part of this genome's gene assignments is listed here.

[Interactions and regulation (reference wiring, genes placed by orthology)]
* Key: -> activation, -| inhibition, => induced expression, =| repressed expression, --- binding, -+- dissociation, ..> indirect effect, -/- lost interaction, ... state change.
* BMP2 group (BMP2, BMP4, BMP6, 136302220 [BMP2]) -> BMPR1A/BMPR1B/ACVR1
* BMPR1A/BMPR1B/ACVR1 -> SMAD1/SMAD5/SMAD9 (phosphorylation)
* BMPR1A/BMPR1B/ACVR1 --- BMPR2/ACVR2A; the complex of HJV + NEO1
* the complex of Fe3+ + TF -> TFRC
* Fe3+ --- TF
* NEO1 --- HJV
* RGMA --- BMPR1A/BMPR1B/ACVR1
* SMAD1/SMAD5/SMAD9 -> SMAD4/136302983 [SMAD4]
* GREM2/GREM1 -| BMP4 group (BMP2, BMP4, BMP5, BMP6, BMP7, GDF5, GDF6, GDF7, AMH, 136302220 [BMP2], 136301354 [BMP8])
* BMP4 group -> BMPR2/AMHR2
* NBL1 -| BMP4 group
* CHRD -| BMP4 group
* BMP2/BMP4/136302220 [BMP2] -> BMPR1A/BMPR1B/ACVR1
* NOG/136297987 [NOG] -| BMP4 group
* BAMBI -| BMPR1A/BMPR1B/ACVR1
* the complex of SMAD4/136302983 [SMAD4] + SMAD1/SMAD5/SMAD9 => ID2/ID3/ID4
* MAPK1 -| SMAD1/SMAD5/SMAD9; SMAD3
* SMAD3 -> SMAD4/136302983 [SMAD4]
* TMEM53 -| SMAD1/SMAD5/SMAD9
* LEMD3 -| SMAD1/SMAD5/SMAD9; SMAD3
* THBS1 -| LTBP1
* LTBP1 -| TGFB2/TGFB3
* TGFB2/TGFB3 -> TGFBR2/136293479 [TGFBR2]
* TGFBR2/136293479 [TGFBR2] -> RHOA; PPP2R1A/PPP2CB/PPP2CA
* PPP2R1A/PPP2CB/PPP2CA -> RPS6KB2/RPS6KB1 (dephosphorylation)
* RHOA -> ROCK1
* DCN -| TGFB2/TGFB3
* IFNG -> SMAD6 (indirect effect)
* SMAD6 -| SMAD3; SMAD1/SMAD5/SMAD9
* SMAD6 --- SMURF1/SMURF2
* SMURF1/SMURF2 -| the complex of TGFBR2/136293479 [TGFBR2] + TGFBR1
* BAMBI -| TGFBR1
* TGFBR1 -> SMAD3 (phosphorylation)
* ZFYVE16/ZFYVE9 -+- SMAD3
* the complex of SMAD4/136302983 [SMAD4] + SMAD3 -> the complex of TFDP1 + E2F4 + RBL1
* the complex of TFDP1 + E2F4 + RBL1 =| MYC
* the complex of SKP1 + CUL1 + RBX1 -| SMAD3
* SKI --- the complex of NCOR1 + SKIL + HDAC2/HDAC1 + SIN3A
* the complex of SKI + NCOR1 + SKIL + HDAC2/HDAC1 + SIN3A -| SMAD4/136302983 [SMAD4]
* FMOD -| TGFB2/TGFB3
* NRROS -> TGFB2/TGFB3 (binding/association)
* FST -| INHBA/136303819 [INHBC]
* INHBA/136303819 [INHBC] -> ACVR2A/ACVR2B
* INHBA/136303819 [INHBC] -| TGFB2/TGFB3; NODAL
* NODAL -> ACVR2A/ACVR2B
* 136286515 [LEFTY] -| TGFB2/TGFB3; NODAL
* BAMBI -| ACVR1/ACVR1B
* ACVR1/ACVR1B -> SMAD3 (phosphorylation)
* ACVR1B/ACVR1C -> SMAD3 (phosphorylation)
* the complex of SMAD4/136302983 [SMAD4] + SMAD3 => PITX2

[Genes]
* SKP1 (136297197): S-phase kinase-associated protein 1 [K03094]
* CUL1 (136294041): cullin 1 [K03347]
* PPP2R1A (136304909): serine/threonine-protein phosphatase 2A regulatory subunit A [K03456]
* RBX1 (136289920): E3 ubiquitin-protein ligase RBX1 [K03868; EC 2.3.2.32]
* MAPK1 (136298879): mitogen-activated protein kinase 1/3 [K04371; EC 2.7.11.24]
* MYC (136285174): Myc proto-oncogene protein [K04377]
* PPP2CB (136290414): serine/threonine-protein phosphatase 2A catalytic subunit [K04382; EC 3.1.3.16]
* PPP2CA (136297172): serine/threonine-protein phosphatase 2A catalytic subunit [K04382; EC 3.1.3.16]
* 136293479: TGF-beta receptor type-2 [K04388; EC 2.7.11.30]
* TGFBR2 (136295489): TGF-beta receptor type-2 [K04388; EC 2.7.11.30]
* EP300 (136289921): E1A/CREB-binding protein [K04498; EC 2.3.1.48]
* CREBBP (136297976): E1A/CREB-binding protein [K04498; EC 2.3.1.48]
* SMAD4 (136287997): mothers against decapentaplegic homolog 4 [K04501]
* 136302983: mothers against decapentaplegic homolog 4 [K04501]
* RHOA (136296595): Ras homolog gene family, member A [K04513]
* ROCK1 (136289147): Rho-associated protein kinase 1 [K04514; EC 2.7.11.39]
* NCOR1 (136299809): nuclear receptor co-repressor 1 [K04650]
* CHRD (136295141): chordin [K04657]
* 136297987: noggin [K04658]
* NOG (136299124): noggin [K04658]
* DCN (136289493): decorin [K04660]
* FST (136288847): follistatin [K04661]
* BMP4 (136292845): bone morphogenetic protein 4 [K04662]
* BMP5 (136287827): bone morphogenetic protein 5 [K04663]
* GDF5 (136298468): growth differentiation factor 5 [K04664]
* AMH (136302225): anti-mullerian hormone [K04665]
* NODAL (136302763): nodal [K04666]
* INHBA (136293801): inhibin beta A chain [K04667]
* 136286515: left-right determination factor [K04668]
* ACVR2A (136293538): activin receptor type-2A [K04670; EC 2.7.11.30]
* BMPR2 (136293220): bone morphogenetic protein receptor type-2 [K04671; EC 2.7.11.30]
* AMHR2 (136303760): anti-mullerian hormone receptor type-2 [K04672; EC 2.7.11.30]
* BMPR1A (136294130): bone morphogenetic protein receptor type-1A [K04673; EC 2.7.11.30]
* TGFBR1 (136293292): TGF-beta receptor type-1 [K04674; EC 2.7.11.30]
* ACVR1 (136293565): activin receptor type-1 [K04675; EC 2.7.11.30]
* SMAD1 (136291451): mothers against decapentaplegic homolog 1 [K04676]
* SMAD6 (136296794): mothers against decapentaplegic homolog 6 [K04677]
* SMURF1 (136297661): E3 ubiquitin ligase SMURF1/2 [K04678; EC 2.3.2.26]
* SMURF2 (136299047): E3 ubiquitin ligase SMURF1/2 [K04678; EC 2.3.2.26]
* ZFYVE16 (136288593): MAD, mothers against decapentaplegic interacting protein [K04679]
* ZFYVE9 (136294759): MAD, mothers against decapentaplegic interacting protein [K04679]
* RBL1 (136298205): retinoblastoma-like protein 1 [K04681]
* E2F4 (136295843): transcription factor E2F4/5 [K04682]
* TFDP1 (136285485): transcription factor Dp-1 [K04683]
* SP1 (136303863): transcription factor Sp1 [K04684]
* PITX2 (136291291): paired-like homeodomain transcription factor 2 [K04686]
* IFNG (136290192): interferon gamma [K04687]
* RPS6KB2 (136292087): ribosomal protein S6 kinase beta [K04688; EC 2.7.11.1]
* RPS6KB1 (136300080): ribosomal protein S6 kinase beta [K04688; EC 2.7.11.1]
* HDAC2 (136287048): histone deacetylase 1/2 [K06067; EC 3.5.1.98]
* HDAC1 (136301351): histone deacetylase 1/2 [K06067; EC 3.5.1.98]
* TFRC (136295093): transferrin receptor [K06503]
* NEO1 (136297058): neogenin [K06766]
* FBN1 (136297057): fibrillin 1 [K06825]
* FMOD (136301161): fibromodulin [K08121]
* BAMBI (136298711): BMP and activin membrane-bound inhibitor [K10162]
* SIN3A (136296681): paired amphipathic helix protein Sin3a [K11644]
* TGFB2 (136286554): transforming growth factor beta-2 [K13376]
* TGFB3 (136292607): transforming growth factor beta-3 [K13377]
* ACVR1B (136303805): activin receptor type-1B [K13567; EC 2.7.11.30]
* ACVR1C (136293030): activin receptor type-1C [K13568; EC 2.7.11.30]
* BMPR1B (136291363): bone morphogenetic protein receptor type-1B [K13578; EC 2.7.11.30]
* ACVR2B (136299543): activin receptor type-2B [K13596; EC 2.7.11.30]
* TF (136295546): transferrin [K14736]
* BMP6 (136292302): bone morphogenetic protein 6 [K16620]
* BMP7 (136298153): bone morphogenetic protein 7 [K16621]
* 136301354: bone morphogenetic protein 8 [K16622]
* SMAD5 (136297444): mothers against decapentaplegic homolog 5 [K16790]
* SMAD9 (136285180): mothers against decapentaplegic homolog 9 [K16791]
* THBS1 (136292501): thrombospondin 1 [K16857]
* ID2 (136287291): DNA-binding protein inhibitor ID2 [K17693]
* ID3 (136301486): DNA-binding protein inhibitor ID3 [K17694]
* ID4 (136292965): DNA-binding protein inhibitor ID4 [K17695]
* SKIL (136295254): Ski-like protein [K18499]
* LEMD3 (136289415): inner nuclear membrane protein Man1 [K19410]
* NBL1 (136300598): neuroblastoma suppressor of tumorigenicity 1 [K19558]
* LTBP1 (136286720): latent transforming growth factor beta binding protein 1 [K19559]
* GDF6 (136286574): growth differentiation factor 6 [K20012]
* GDF7 (136287344): growth differentiation factor 7 [K20013]
* BMP2 (136286365): bone morphogenetic protein 2 [K21283]
* 136302220: bone morphogenetic protein 2 [K21283]
* 136303819: inhibin beta C chain [K22688]
* RGMA (136296900): repulsive guidance molecule A [K23096]
* HJV (136303101): hemojuvelin [K23100]
* GREM2 (136286833): gremlin [K23318]
* GREM1 (136292510): gremlin [K23318]
* SMAD3 (136296959): mothers against decapentaplegic homolog 3 [K23605]
* NRROS (136295312): transforming growth factor beta activator LRRC33 [K26317]
* SKI (136300705): Ski oncogene [K26503]
* TMEM53 (136294690): transmembrane protein 53 [K28359]

The pathway described above: TGF-beta signaling pathway - Chamaea fasciata (wrentit)
KEGG pathway cfai04350
Class: Environmental Information Processing > Signal transduction
